Organism: Plasmodium reichenowi. Proteins placed by automatic annotation (unreviewed entries).

Other members. Genes: PTPS (PRCDC_0626400, A0A060RV57)

Pathway: tetrahydrobiopterin biosynthesis (cofactor biosynthesis) in Plasmodium reichenowi.
